Pyridoxine 5'-phosphate biosynthesis in Mesorhizobium wenxiniae

Class: Cofactor biosynthesis. Proteins placed by automatic annotation (unreviewed entries).

Sub-pathway: pyridoxine 5'-phosphate from D-erythrose 4-phosphate
Step 4 of 5: 4-hydroxythreonine-4-phosphate dehydrogenase (EC 1.1.1.262). Genes: pdxA (CIT31_17150, A0A271KE58)
  4-(phosphooxy)-L-threonine + NAD(+) = 3-amino-2-oxopropyl phosphate + CO2 + NADH [RHEA:32275]
Step 5 of 5: pyridoxine 5'-phosphate synthase (EC 2.6.99.2). Genes: pdxJ (CIT31_10800, A0A271KG36)
  3-amino-2-oxopropyl phosphate + 1-deoxy-D-xylulose 5-phosphate = pyridoxine 5'-phosphate + phosphate + 2 H2O + H(+) [RHEA:15265]
